A KEGG organism pathway
Organism: Halolamina sp. CBA1230 (Prokaryotes > Archaea > Methanobacteriota > Halolamina)
Projected from a reference pathway through KEGG orthologs, so not all of it need apply to this organism.
Only part of this genome's gene assignments is listed here.

[Reactions]
  3-Vinylcatechol => 2-Hydroxy-6-oxoocta-2,4,7-trienoate. 3-Vinylcatechol + Oxygen <=> 2-Hydroxy-6-oxoocta-2,4,7-trienoate (R05404, EC 1.13.11.2). Catalysed by catechol 2,3-dioxygenase: B4589_010735.

Name of this pathway: Styrene degradation - Halolamina sp. CBA1230
KEGG pathway haln00643
Class: Metabolism > Xenobiotics biodegradation and metabolism
